thiamine salvage III

Organism: Helianthus annuus
Source: SunflowerCyc enzyme list, placed on PMN pathways by enzyme name (computationally predicted pathway/genome database)

Steps:
1. thiamine + ATP => H+ + thiamine diphosphate + AMP (EC 2.7.6.2; THIAMIN-PYROPHOSPHOKINASE-RXN)
   enzyme: thiamine pyrophosphokinase, encoded by HanXRQChr05g0138301, HanXRQChr05g0139161, HanXRQChr15g0465781, HanXRQChr10g0284561

Genes (4): HanXRQChr05g0138301, HanXRQChr05g0139161, HanXRQChr15g0465781, HanXRQChr10g0284561

Identifier: PWY-6898
Synonyms: thiamin salvage III
Pathway class: Thiamine Diphosphate Salvage
Evidence in the reference record: computational
